One subsystem of AGORA2 Brachyspira aalborgi PC5587 p, a genome-scale metabolic model of Brachyspira aalborgi PC5587 p, version 2.01: 13 reactions and 13 genes.

- 5-Deoxyadenosine + Water => 5-deoxyribose + Adenine in the cytosol. 5-deoxyadenosine nuclosidase, no gene assigned.
- N(2)-acetyl-L-ornithine + 2-Oxoglutarate <=> 2-acetamido-5-oxopentanoate + L-glutamate in the cytosol. acetylornithine transaminase (EC 2.6.1.11), encoded by Brachyspira_aalborgi_PC5587_p__.RAST.CDS.2296.
- ATP + L-glutamate => ADP + L-Glutamate 5-phosphate in the cytosol. glutamate 5-kinase (EC 2.7.2.11), encoded by Brachyspira_aalborgi_PC5587_p__.RAST.CDS.2044.
- L-Glutamate 5-phosphate + proton + Nicotinamide adenine dinucleotide phosphate - reduced <=> L-Glutamate 5-semialdehyde + Nicotinamide adenine dinucleotide phosphate + hydrogenphosphate in the cytosol. Glutamate-5-semialdehyde dehydrogenase, reversible (EC 1.2.1.41), encoded by Brachyspira_aalborgi_PC5587_p__.RAST.CDS.2192.
- N(2)-acetyl-L-ornithine + L-glutamate <=> N-acetyl-L-glutamate(2-) + Ornithine in the cytosol. ornithine transacetylase (EC 2.3.1.35), encoded by Brachyspira_aalborgi_PC5587_p__.RAST.CDS.1379 or Brachyspira_aalborgi_PC5587_p__.RAST.CDS.2298.
- N-acetyl-L-glutamate(2-) + ATP => N-acetyl-L-gamma-glutamyl phosphate(3-) + ADP in the cytosol. acetylglutamate kinase (EC 2.7.2.8), encoded by Brachyspira_aalborgi_PC5587_p__.RAST.CDS.2297.
- 2-Oxoglutarate + erythro-4-hydroxy-L-glutamate(1-) => 4-hydroxy-2-oxoglutarate(2-) + L-glutamate in the cytosol. L-Erythro-4-Hydroxyglutamate:2-Oxoglutarate Aminotransferase (EC 2.6.1.1), encoded by Brachyspira_aalborgi_PC5587_p__.RAST.CDS.1773 or Brachyspira_aalborgi_PC5587_p__.RAST.CDS.630.
- 4-hydroxy-2-oxoglutarate(2-) <=> glyoxylate + Pyruvate in the cytosol. 2-dehydro-3-deoxy-phosphogluconate aldolase (EC 4.1.2.14), encoded by Brachyspira_aalborgi_PC5587_p__.RAST.CDS.2158 and Brachyspira_aalborgi_PC5587_p__.RAST.CDS.2158.
- 5-Methylthioadenosine + Water => 5-Methylthio-D-ribose + Adenine in the cytosol. methylthioadenosine nucleosidase (EC 3.2.2.16), encoded by Brachyspira_aalborgi_PC5587_p__.RAST.CDS.2551 and Brachyspira_aalborgi_PC5587_p__.RAST.CDS.2551.
- 5-Methylthio-D-ribose + ATP => 5-Methylthio-5-deoxy-D-ribose 1-phosphate + ADP + proton in the cytosol. 5-methylthioribose kinase (EC 2.7.1.100), encoded by Brachyspira_aalborgi_PC5587_p__.RAST.CDS.2199.
- 5-Methylthio-5-deoxy-D-ribose 1-phosphate <=> 5-Methylthio-5-deoxy-D-ribulose 1-phosphate in the cytosol. 5-Methylthioribose-1-Phosphate Isomerase (EC 5.3.1.23), encoded by Brachyspira_aalborgi_PC5587_p__.RAST.CDS.2197.
- Nicotinamide adenine dinucleotide phosphate + L-proline <=> 1-Pyrroline-5-carboxylate + 2 proton + Nicotinamide adenine dinucleotide phosphate - reduced in the cytosol. L-ProlineNADP+ 5-oxidoreductase (EC 1.5.1.2), encoded by Brachyspira_aalborgi_PC5587_p__.RAST.CDS.2424.
- Nicotinamide adenine dinucleotide + L-proline => 1-Pyrroline-5-carboxylate + 2 proton + Nicotinamide adenine dinucleotide - reduced in the cytosol. L-ProlineNAD+ 5-Oxidoreductase (EC 1.5.1.2, 1.5.99.8), encoded by Brachyspira_aalborgi_PC5587_p__.RAST.CDS.2424.

Subsystem: Arginine and proline metabolism